# Pyruvate metabolism - Actinomyces radicidentis
KEGG pathway ard00620
Organism: Actinomyces radicidentis (Prokaryotes > Bacteria > Actinomycetota > Actinomyces)
Genes are placed on KEGG's reference pathway by orthology. The organism may not use every step.
Class: Metabolism > Carbohydrate metabolism

[Pyruvate oxidation, pyruvate => acetyl-CoA (module M00307, complete in this genome)]
1) Pyruvate + Thiamin diphosphate => 2-(alpha-Hydroxyethyl)thiamine diphosphate. Pyruvate + Thiamin diphosphate <=> 2-(alpha-Hydroxyethyl)thiamine diphosphate + CO2 (R00014, EC 1.2.4.1). Catalysed by pyruvate dehydrogenase E1 component: AXF14_09790.
2) 2-(alpha-Hydroxyethyl)thiamine diphosphate + Enzyme N6-(lipoyl)lysine <=> [Dihydrolipoyllysine-residue acetyltransferase] S-acetyldihydrolipoyllysine + Thiamin diphosphate (R03270, EC 1.2.4.1). Catalysed by pyruvate dehydrogenase E1 component: AXF14_09790.
3) [Dihydrolipoyllysine-residue acetyltransferase] S-acetyldihydrolipoyllysine <=> Acetyl-CoA + Enzyme N6-(dihydrolipoyl)lysine. Acetyl-CoA + Enzyme N6-(dihydrolipoyl)lysine <=> CoA + [Dihydrolipoyllysine-residue acetyltransferase] S-acetyldihydrolipoyllysine (R02569, EC 2.3.1.12). Catalysed by pyruvate dehydrogenase E2 component (dihydrolipoyllysine-residue acetyltransferase): AXF14_10005.
- Alternative to steps 1-3: Pyruvate => Acetyl-CoA. Pyruvate + CoA + NAD+ <=> Acetyl-CoA + CO2 + NADH + H+ (R00209, EC 1.2.1.104). Catalysed by pyruvate dehydrogenase E1 component: AXF14_09790; dihydrolipoyl dehydrogenase: AXF14_10010; pyruvate dehydrogenase E2 component (dihydrolipoyllysine-residue acetyltransferase): AXF14_10005.
4) Enzyme N6-(dihydrolipoyl)lysine <=> Enzyme N6-(lipoyl)lysine. Enzyme N6-(dihydrolipoyl)lysine + NAD+ <=> Enzyme N6-(lipoyl)lysine + NADH + H+ (R07618, EC 1.8.1.4). Catalysed by dihydrolipoyl dehydrogenase: AXF14_10010.

[Phosphate acetyltransferase-acetate kinase pathway, acetyl-CoA => acetate (module M00579, complete in this genome)]
1) Acetyl-CoA <=> Acetyl phosphate. Acetyl-CoA + Orthophosphate <=> CoA + Acetyl phosphate (R00230, EC 2.3.1.8). Catalysed by phosphate acetyltransferase: AXF14_07515.
2) Acetyl phosphate <=> Acetate. ATP + Acetate <=> ADP + Acetyl phosphate (R00315, EC 2.7.2.1). Catalysed by acetate kinase: AXF14_07510.

[Further reactions]
- Pyruvate <=> Phosphoenolpyruvate. ATP + Pyruvate + Orthophosphate <=> AMP + Phosphoenolpyruvate + Diphosphate (R00206, EC 2.7.9.1). Catalysed by pyruvate, orthophosphate dikinase: AXF14_06685.
- Oxaloacetate <=> (S)-Malate. (S)-Malate + NAD+ <=> Oxaloacetate + NADH + H+ (R00342, EC 1.1.1.37). Catalysed by malate dehydrogenase: AXF14_00890.
- Phosphoenolpyruvate => Pyruvate. ATP + Pyruvate <=> ADP + Phosphoenolpyruvate (R00200, EC 2.7.1.40). Catalysed by pyruvate kinase: AXF14_11155.
- Acetyl phosphate => Acetate. Acetyl phosphate + H2O <=> Acetate + Orthophosphate (R00317, EC 3.6.1.7). Catalysed by acylphosphatase: AXF14_07830.
- Acetyl-CoA + Formate <=> Pyruvate. Acetyl-CoA + Formate <=> CoA + Pyruvate (R00212, EC 2.3.1.54). Catalysed by formate C-acetyltransferase: AXF14_10035.
- (S)-Malate <=> Pyruvate. (S)-Malate + NAD+ <=> Pyruvate + CO2 + NADH + H+ (R00214, EC 1.1.1.38). Catalysed by malate dehydrogenase (oxaloacetate-decarboxylating): AXF14_00405.
- Pyruvate => Acetate. Pyruvate + Ubiquinone + H2O <=> Acetate + Ubiquinol + CO2 (R03145, EC 1.2.5.1). Catalysed by pyruvate dehydrogenase (quinone): AXF14_11340.
- Acetyl-CoA => Malonyl-CoA. ATP + Acetyl-CoA + HCO3- <=> ADP + Orthophosphate + Malonyl-CoA (R00742, EC 6.4.1.2). Catalysed by acetyl-CoA/propionyl-CoA/long-chain acyl-CoA carboxylase, biotin carboxylase, biotin carboxyl carrier protein: AXF14_10580.
- Acetyl-CoA => alpha-Isopropylmalate. alpha-Isopropylmalate + CoA <=> Acetyl-CoA + 3-Methyl-2-oxobutanoic acid + H2O (R01213, EC 2.3.3.13). Catalysed by 2-isopropylmalate synthase: AXF14_00320, AXF14_11745.
- Phosphoenolpyruvate => Pyruvate. Nucleoside triphosphate + Pyruvate <=> NDP + Phosphoenolpyruvate (R02320, EC 2.7.1.40). Catalysed by pyruvate kinase: AXF14_11155.
- Oxaloacetate <=> Phosphoenolpyruvate. Diphosphate + Oxaloacetate <=> Orthophosphate + Phosphoenolpyruvate + CO2 (R00346, EC 4.1.1.38). Catalysed by phosphoenolpyruvate carboxykinase (diphosphate): AXF14_04825.
- Oxaloacetate <=> Phosphoenolpyruvate. GTP + Oxaloacetate <=> GDP + Phosphoenolpyruvate + CO2 (R00431, EC 4.1.1.32). Catalysed by phosphoenolpyruvate carboxykinase (GTP): AXF14_06195.
- Oxaloacetate <=> Phosphoenolpyruvate. ITP + Oxaloacetate <=> IDP + Phosphoenolpyruvate + CO2 (R00726, EC 4.1.1.32). Catalysed by phosphoenolpyruvate carboxykinase (GTP): AXF14_06195.
- (S)-Malate <=> Fumarate. (S)-Malate <=> Fumarate + H2O (R01082, EC 4.2.1.2). Catalysed by fumarate hydratase, class II: fumC (AXF14_00560).
- (S)-Lactate <=> Pyruvate. (S)-Lactate + NAD+ <=> Pyruvate + NADH + H+ (R00703, EC 1.1.1.27). Catalysed by L-lactate dehydrogenase: AXF14_12585.
- Ethanol <=> Acetaldehyde. Ethanol + NADP+ <=> Acetaldehyde + NADPH + H+ (R00746, EC 1.1.1.2). Catalysed by alcohol dehydrogenase (NADP+): AXF14_00535.
- (R)-S-Lactoylglutathione => (R)-Lactate. (R)-S-Lactoylglutathione + H2O <=> Glutathione + (R)-Lactate (R01736, EC 3.1.2.6). Catalysed by hydroxyacylglutathione hydrolase: AXF14_10275.
- (R)-S-Lactoylglutathione <=> Methylglyoxal. (R)-S-Lactoylglutathione <=> Glutathione + Methylglyoxal (R02530, EC 4.4.1.5). Catalysed by lactoylglutathione lyase: AXF14_00550.

[Compounds on the reference map, across all species]
Pyruvate; Acetyl-CoA; Acetate; Oxaloacetate; Succinate; Formate; Thiamin diphosphate; Phosphoenolpyruvate; Malonyl-CoA; Acetaldehyde; Fumarate; (S)-Malate; (S)-Lactate; Acetyl phosphate; (R)-Lactate; Acetoacetyl-CoA; (S)-Lactaldehyde; Ethanol; Methylglyoxal; (R)-Lactaldehyde; (R)-2-Hydroxybutane-1,2,4-tricarboxylate; (R)-2-Ethylmalate; alpha-Isopropylmalate; Acetylenedicarboxylate; (R)-S-Lactoylglutathione; 2-Hydroxyethylenedicarboxylate; 2-(alpha-Hydroxyethyl)thiamine diphosphate; Acetyl adenylate; 2-Propylmalate; Enzyme N6-(lipoyl)lysine; Enzyme N6-(dihydrolipoyl)lysine; [Dihydrolipoyllysine-residue acetyltransferase] S-acetyldihydrolipoyllysine

[Modules complete in this genome]
- Phosphate acetyltransferase-acetate kinase pathway, acetyl-CoA => acetate (M00579)
- Pyruvate oxidation, pyruvate => acetyl-CoA (M00307)

[Related pathways]
- Glycolysis / Gluconeogenesis; Citrate cycle (TCA cycle); Fatty acid biosynthesis; Alanine, aspartate and glutamate metabolism; Glycine, serine and threonine metabolism; Valine, leucine and isoleucine biosynthesis; Lysine biosynthesis; Glyoxylate and dicarboxylate metabolism; Propanoate metabolism; Butanoate metabolism; Nicotinate and nicotinamide metabolism
